Alanine and Aspartate Metabolism in Desulfovibrio gigas DSM 1382 ATCC 19364
Subsystem of EMBL GEMs Desulfovibrio gigas DSM 1382 ATCC 19364, a genome-scale metabolic model of Desulfovibrio gigas DSM 1382 ATCC 19364. It holds 5 reactions and 14 genes.
The model file names no subsystems; reactions are grouped by the subsystem or pathway that their identifiers have in BiGG, VMH, KEGG or MetaCyc, so a group may be only a fragment of its pathway.

1. Alanine racemase, EC 5.1.1.1
   L-Alanine ⇌ D-Alanine  (cytosol)
   Genes: WP_021761355.1 or WP_021761700.1

2. L-alanine transaminase, EC 2.6.1.2
   2-Oxoglutarate + L-Alanine ⇌ L-Glutamate + Pyruvate  (cytosol)
   Genes: WP_021759990.1 or WP_021760656.1 or WP_021761444.1

3. Aspartate transaminase, EC 2.6.1.1
   2-Oxoglutarate + L-Aspartate ⇌ L-Glutamate + Oxaloacetate  (cytosol)
   Genes: WP_021758636.1 or WP_021759357.1 or WP_021759467.1 or WP_021759990.1 or WP_021760332.1 or WP_021760980.1

4. Asparagine synthase (glutamine-hydrolysing), EC 6.3.5.4
   L-Aspartate + ATP + L-Glutamine + H2O → AMP + L-Asparagine + L-Glutamate + H+ + Diphosphate  (cytosol)
   Genes: WP_021758425.1 or WP_021758786.1 or WP_021760289.1

5. L-aspartate oxidase, EC 1.4.3.2
   L-Aspartate + H2O + O2 → Hydrogen peroxide + Ammonium + Oxaloacetate  (cytosol)
   Genes: WP_021759681.1